# Glycerophospholipid metabolism - Candidatus Thiothrix sulfatifontis
KEGG pathway tsj00564
Organism: Candidatus Thiothrix sulfatifontis (Prokaryotes > Bacteria > other Gammaproteobacteria > Thiothrix)
Derived from the reference map by orthology, which does not show that the pathway is active here.
Only part of this genome's gene assignments is listed here.
Class: Metabolism > Lipid metabolism

Phosphatidylethanolamine (PE) biosynthesis, PA => PS => PE (module M00093, complete in this genome):
1. Phosphatidate => CDP-diacylglycerol. CTP + Phosphatidate <=> Diphosphate + CDP-diacylglycerol (R01799, EC 2.7.7.41). Catalysed by phosphatidate cytidylyltransferase: L3K52_16280.
2. CDP-diacylglycerol => Phosphatidylserine. CDP-diacylglycerol + L-Serine <=> CMP + Phosphatidylserine (R01800, EC 2.7.8.8). Catalysed by CDP-diacylglycerol---serine O-phosphatidyltransferase: pssA (L3K52_17025).
3. Phosphatidylserine => Phosphatidylethanolamine. Phosphatidylserine <=> Phosphatidylethanolamine + CO2 (R02055, EC 4.1.1.65). Catalysed by phosphatidylserine decarboxylase: asd (L3K52_15670).

Further reactions:
* 1,2-Diacyl-sn-glycerol => Phosphatidate. ATP + 1,2-Diacyl-sn-glycerol <=> ADP + Phosphatidate (R02240, EC 2.7.1.107). Catalysed by diacylglycerol kinase (ATP): L3K52_00270.
* Diacylglycerylhomoserine => Diacylglyceryl-N,N,N-trimethylhomoserine. Diacylglycerylhomoserine + 3 S-Adenosyl-L-methionine <=> Diacylglyceryl-N,N,N-trimethylhomoserine + 3 S-Adenosyl-L-homocysteine (R09073). Catalysed by S-adenosylmethionine-diacylgycerolhomoserine-N-methlytransferase: L3K52_14370.
* sn-Glycerol 3-phosphate <=> Glycerone phosphate. sn-Glycerol 3-phosphate + NAD+ <=> Glycerone phosphate + NADH + H+ (R00842, EC 1.1.1.94). Catalysed by glycerol-3-phosphate dehydrogenase (NAD(P)+): L3K52_01940.
* sn-Glycerol 3-phosphate <=> Glycerone phosphate. sn-Glycerol 3-phosphate + NADP+ <=> Glycerone phosphate + NADPH + H+ (R00844, EC 1.1.1.94). Catalysed by glycerol-3-phosphate dehydrogenase (NAD(P)+): L3K52_01940.
* sn-Glycerol 3-phosphate => 1-Acyl-sn-glycerol 3-phosphate. Acyl phosphate + sn-Glycerol 3-phosphate <=> 1-Acyl-sn-glycerol 3-phosphate + Orthophosphate (R12241, EC 2.3.1.275). Catalysed by acyl phosphate:glycerol-3-phosphate acyltransferase: plsY (L3K52_12750).
* CDP-diacylglycerol => Phosphatidylglycerophosphate. CDP-diacylglycerol + sn-Glycerol 3-phosphate <=> CMP + Phosphatidylglycerophosphate (R01801, EC 2.7.8.5). Catalysed by CDP-diacylglycerol---glycerol-3-phosphate 3-phosphatidyltransferase: pgsA (L3K52_13250).
* Phosphatidylglycerophosphate => Phosphatidylglycerol. Phosphatidylglycerophosphate + H2O <=> Phosphatidylglycerol + Orthophosphate (R02029, EC 3.1.3.27). Catalysed by phosphatidylglycerophosphatase A: L3K52_16140.
* Phosphatidylglycerol => Cardiolipin. 2 Phosphatidylglycerol <=> Cardiolipin + Glycerol (R07390, EC 2.7.8.-). Catalysed by cardiolipin synthase A/B: cls (L3K52_17185).

Modules complete in this genome:
* Phosphatidylethanolamine (PE) biosynthesis, PA => PS => PE (M00093)
